One carbon pool by folate - Wallemia mellicola
KEGG pathway wse00670
Organism: Wallemia mellicola (Eukaryotes > Fungi > Basidiomycetes > Wallemiomycetes)
Genes are placed on KEGG's reference pathway by orthology. The organism may not use every step.
Only part of this genome's gene assignments is listed here.
Class: Metabolism > Metabolism of cofactors and vitamins

## C1-unit interconversion, eukaryotes (module M00141, complete in this genome)
1) Tetrahydrofolate <=> 5,10-Methylenetetrahydrofolate. 5,10-Methylenetetrahydrofolate + Glycine + H2O <=> Tetrahydrofolate + L-Serine (R00945, EC 2.1.2.1). Catalysed by glycine hydroxymethyltransferase: WALSEDRAFT_33391.
2) 5,10-Methylenetetrahydrofolate <=> 5,10-Methenyltetrahydrofolate. 5,10-Methylenetetrahydrofolate + NADP+ <=> 5,10-Methenyltetrahydrofolate + NADPH (R01220, EC 1.5.1.5). Catalysed by methylenetetrahydrofolate dehydrogenase (NADP+) / methenyltetrahydrofolate cyclohydrolase / formyltetrahydrofolate synthetase: WALSEDRAFT_31760.
3) 5,10-Methenyltetrahydrofolate <=> 10-Formyltetrahydrofolate. 5,10-Methenyltetrahydrofolate + H2O <=> 10-Formyltetrahydrofolate + H+ (R01655, EC 3.5.4.9). Catalysed by methylenetetrahydrofolate dehydrogenase (NADP+) / methenyltetrahydrofolate cyclohydrolase / formyltetrahydrofolate synthetase: WALSEDRAFT_31760.
4) 10-Formyltetrahydrofolate <=> Tetrahydrofolate. Tetrahydrofolate + Formate + ATP <=> ADP + Orthophosphate + 10-Formyltetrahydrofolate (R00943, EC 6.3.4.3). Catalysed by methylenetetrahydrofolate dehydrogenase (NADP+) / methenyltetrahydrofolate cyclohydrolase / formyltetrahydrofolate synthetase: WALSEDRAFT_31760.

## Cysteine biosynthesis, homocysteine + serine => cysteine (module M00338, complete in this genome)
1) L-Serine + L-Homocysteine => L-Cystathionine. L-Serine + L-Homocysteine <=> L-Cystathionine + H2O (R01290, EC 4.2.1.22). Catalysed by cystathionine beta-synthase: WALSEDRAFT_70555.
2) L-Cystathionine => L-Cysteine. L-Cystathionine + H2O <=> L-Cysteine + Ammonia + 2-Oxobutanoate (R01001, EC 4.4.1.1). Catalysed by cystathionine gamma-lyase: WALSEDRAFT_15726.

## Methionine degradation (module M00035, partly present)
1) L-Methionine => S-Adenosyl-L-methionine. Orthophosphate + Diphosphate + S-Adenosyl-L-methionine <=> ATP + L-Methionine + H2O (R00177, EC 2.5.1.6). Catalysed by S-adenosylmethionine synthetase: WALSEDRAFT_60315, WALSEDRAFT_61298.
2) S-Adenosyl-L-methionine => S-Adenosyl-L-homocysteine. Reaction R04858.
3) S-Adenosyl-L-homocysteine => L-Homocysteine. S-Adenosyl-L-homocysteine + H2O <=> Adenosine + L-Homocysteine (R00192, EC 3.13.2.1). Catalysed by adenosylhomocysteinase: WALSEDRAFT_31369.
4) L-Serine + L-Homocysteine => L-Cystathionine. Reaction R01290 (WALSEDRAFT_70555), as in step 1 of module M00338.

## Further reactions
  Tetrahydrofolate <=> 5,10-Methylenetetrahydrofolate. [Protein]-S8-aminomethyldihydrolipoyllysine + Tetrahydrofolate <=> Dihydrolipoylprotein + 5,10-Methylenetetrahydrofolate + Ammonia (R04125, EC 2.1.2.10). Catalysed by glycine cleavage system T protein (aminomethyltransferase): WALSEDRAFT_59699.
  5,10-Methylenetetrahydrofolate => 5-Methyltetrahydrofolate. 5-Methyltetrahydrofolate + NADP+ <=> 5,10-Methylenetetrahydrofolate + NADPH + H+ (R01224, EC 1.5.1.53). Catalysed by methylenetetrahydrofolate reductase (NADPH): WALSEDRAFT_37442, WALSEDRAFT_66783.
  5,10-Methylenetetrahydrofolate <=> Dihydrofolate. dUMP + 5,10-Methylenetetrahydrofolate <=> Dihydrofolate + dTMP (R02101, EC 2.1.1.45). Catalysed by thymidylate synthase: WALSEDRAFT_40970.
  Dihydrofolate <=> Tetrahydrofolate. Tetrahydrofolate + NAD+ <=> Dihydrofolate + NADH + H+ (R00936, EC 1.5.1.3). Catalysed by dihydrofolate reductase: WALSEDRAFT_18824.
  Dihydrofolate <=> Tetrahydrofolate. Tetrahydrofolate + NADP+ <=> Dihydrofolate + NADPH + H+ (R00939, EC 1.5.1.3). Catalysed by dihydrofolate reductase: WALSEDRAFT_18824.
  5,10-Methenyltetrahydrofolate => Folinic acid. Folinic acid <=> 5,10-Methenyltetrahydrofolate + H2O (R02300, EC 2.1.2.10). Catalysed by glycine cleavage system T protein (aminomethyltransferase): WALSEDRAFT_59699.
  Folinic acid => 5,10-Methenyltetrahydrofolate. ATP + Folinic acid + H+ <=> ADP + Orthophosphate + 5,10-Methenyltetrahydrofolate (R02301, EC 6.3.3.2). Catalysed by 5-formyltetrahydrofolate cyclo-ligase: WALSEDRAFT_60538.
  5,10-Methenyltetrahydrofolate => Tetrahydrofolate. 5'-Phosphoribosylglycinamide + 5,10-Methenyltetrahydrofolate + H2O <=> 5'-Phosphoribosyl-N-formylglycinamide + Tetrahydrofolate (R04326, EC 2.1.2.2). Catalysed by phosphoribosylglycinamide formyltransferase: WALSEDRAFT_51343.
  10-Formyltetrahydrofolate => Tetrahydrofolate. 10-Formyltetrahydrofolate + H2O <=> Formate + Tetrahydrofolate (R00944, EC 3.5.1.10). Catalysed by formyltetrahydrofolate deformylase: WALSEDRAFT_59946.
  10-Formyltetrahydrofolate <=> Tetrahydrofolate. 10-Formyltetrahydrofolate + 5'-Phosphoribosylglycinamide <=> Tetrahydrofolate + 5'-Phosphoribosyl-N-formylglycinamide (R04325, EC 2.1.2.2). Catalysed by phosphoribosylglycinamide formyltransferase: WALSEDRAFT_51343.
  10-Formyltetrahydrofolate <=> Tetrahydrofolate. 10-Formyltetrahydrofolate + 1-(5'-Phosphoribosyl)-5-amino-4-imidazolecarboxamide <=> Tetrahydrofolate + 1-(5'-Phosphoribosyl)-5-formamido-4-imidazolecarboxamide (R04560, EC 2.1.2.3). Catalysed by phosphoribosylaminoimidazolecarboxamide formyltransferase / IMP cyclohydrolase: WALSEDRAFT_51483.
  L-Homocysteine => L-Methionine. S-Methyl-L-methionine + L-Homocysteine <=> 2 L-Methionine (R11063, EC 2.1.1.10). Catalysed by homocysteine S-methyltransferase: WALSEDRAFT_59436.
  Folate => Tetrahydrofolate. Tetrahydrofolate + 2 NAD+ <=> Folate + 2 NADH + 2 H+ (R00937, EC 1.5.1.3). Catalysed by dihydrofolate reductase: WALSEDRAFT_18824.
  Folate => Tetrahydrofolate. Tetrahydrofolate + 2 NADP+ <=> Folate + 2 NADPH + 2 H+ (R00940, EC 1.5.1.3). Catalysed by dihydrofolate reductase: WALSEDRAFT_18824.
  Folate <=> Dihydrofolate. Dihydrofolate + NAD+ <=> Folate + NADH + H+ (R02235, EC 1.5.1.3). Catalysed by dihydrofolate reductase: WALSEDRAFT_18824.
  Folate <=> Dihydrofolate. Dihydrofolate + NADP+ <=> Folate + NADPH + H+ (R02236, EC 1.5.1.3). Catalysed by dihydrofolate reductase: WALSEDRAFT_18824.

## Other genes on the map
  WALSEDRAFT_30944: glycine dehydrogenase [K00281; EC 1.4.4.2]
  WALSEDRAFT_52848: dihydrolipoyl dehydrogenase [K00382; EC 1.8.1.4]
  WALSEDRAFT_31655: hypothetical protein [K02437]

## Modules complete in this genome
  C1-unit interconversion, eukaryotes (M00141)
  Cysteine biosynthesis, homocysteine + serine => cysteine (M00338)
  Glycine cleavage system (M00621)
